A KEGG organism pathway
Organism: Diuraphis noxia (Russian wheat aphid) (Eukaryotes > Animals > Insects > other Insecta)
Derived from the reference map by orthology, which does not show that the pathway is active here.

Reaction sequence 1:
1. 1-Phosphatidyl-D-myo-inositol => 1-Phosphatidyl-1D-myo-inositol 4-phosphate. ATP + 1-Phosphatidyl-D-myo-inositol <=> ADP + 1-Phosphatidyl-1D-myo-inositol 4-phosphate (R03361, EC 2.7.1.67). Catalysed by phosphatidylinositol 4-kinase A: Pi4KIIIalpha (107162046); phosphatidylinositol 4-kinase type 2: Pi4KIIalpha (107162952); phosphatidylinositol 4-kinase B: fwd (107166871).
2. 1-Phosphatidyl-1D-myo-inositol 4-phosphate => 1-Phosphatidyl-D-myo-inositol 4,5-bisphosphate. ATP + 1-Phosphatidyl-1D-myo-inositol 4-phosphate <=> ADP + 1-Phosphatidyl-D-myo-inositol 4,5-bisphosphate (R03469, EC 2.7.1.68). Catalysed by 1-phosphatidylinositol-4-phosphate 5-kinase: 107162596, 107164944.
3. 1-Phosphatidyl-D-myo-inositol 4,5-bisphosphate => D-myo-Inositol 1,4,5-trisphosphate. 1-Phosphatidyl-D-myo-inositol 4,5-bisphosphate + H2O <=> D-myo-Inositol 1,4,5-trisphosphate + 1,2-Diacyl-sn-glycerol (R03435, EC 3.1.4.11). Catalysed by phosphatidylinositol phospholipase C, gamma-1: 107163682; phosphatidylinositol phospholipase C, beta: Plc21C (107162504), norpA (107163546); phosphatidylinositol phospholipase C, epsilon: 107169403.
4. D-myo-Inositol 1,4,5-trisphosphate => 1D-myo-Inositol 1,3,4,5-tetrakisphosphate. ATP + D-myo-Inositol 1,4,5-trisphosphate <=> ADP + 1D-myo-Inositol 1,3,4,5-tetrakisphosphate (R03433, EC 2.7.1.127). Catalysed by 1D-myo-inositol-triphosphate 3-kinase: IP3K1 (107165220), IP3K2 (107167656).

Reaction sequence 2 (genes listed for only part of it):
1. 1D-myo-Inositol 1,3,4,5-tetrakisphosphate => 1D-myo-Inositol 1,3,4-trisphosphate. 1D-myo-Inositol 1,3,4,5-tetrakisphosphate + H2O <=> 1D-myo-Inositol 1,3,4-trisphosphate + Orthophosphate (R03430, EC 3.1.3.56). Catalysed by inositol polyphosphate 5-phosphatase INPP5A: 5PtaseI (107171192); inositol polyphosphate 5-phosphatase INPP5J/K: 107173499, 107173518.
2. 1D-myo-Inositol 1,3,4-trisphosphate => D-myo-Inositol 3,4-bisphosphate. 1D-myo-Inositol 1,3,4-trisphosphate + H2O <=> D-myo-Inositol 3,4-bisphosphate + Orthophosphate (R03427, EC 3.1.3.57). Catalysed by inositol polyphosphate 1-phosphatase: Ipp (107164159).
3. D-myo-Inositol 3,4-bisphosphate => 1D-myo-Inositol 3-phosphate. Reaction R04372. No gene is listed for this step.
4. 1D-myo-Inositol 3-phosphate => myo-Inositol. 1D-myo-Inositol 3-phosphate + H2O <=> myo-Inositol + Orthophosphate (R01187, EC 3.1.3.25). Catalysed by myo-inositol-1(or 4)-monophosphatase: 107163215, 107173953.

Reaction sequence 3 (genes listed for only part of it):
1. 1D-myo-Inositol 1,3,4-trisphosphate => 1D-myo-Inositol 1,3,4,6-tetrakisphosphate. ATP + 1D-myo-Inositol 1,3,4-trisphosphate <=> ADP + 1D-myo-Inositol 1,3,4,6-tetrakisphosphate (R03429, EC 2.7.1.159). Catalysed by inositol-1,3,4-trisphosphate 5/6-kinase / inositol-tetrakisphosphate 1-kinase: 107163234.
2. 1D-myo-Inositol 1,3,4,6-tetrakisphosphate => 1D-myo-Inositol 1,3,4,5,6-pentakisphosphate. Reaction R03478. No gene is listed for this step.
3. 1D-myo-Inositol 1,3,4,5,6-pentakisphosphate => Phytic acid. Phytic acid + ADP <=> 1D-myo-Inositol 1,3,4,5,6-pentakisphosphate + ATP (R05202, EC 2.7.1.158). Catalysed by inositol-pentakisphosphate 2-kinase: Ipk1 (107163853).

Further reactions:
  1-Phosphatidyl-D-myo-inositol => Inositol 1-phosphate. 1-Phosphatidyl-D-myo-inositol + H2O <=> Inositol 1-phosphate + 1,2-Diacyl-sn-glycerol (R03332, EC 3.1.4.11). Catalysed by phosphatidylinositol phospholipase C, gamma-1: 107163682; phosphatidylinositol phospholipase C, beta: Plc21C, norpA; phosphatidylinositol phospholipase C, epsilon: 107169403.
  Inositol 1-phosphate => myo-Inositol. Inositol 1-phosphate + H2O <=> myo-Inositol + Orthophosphate (R01185, EC 3.1.3.25). Catalysed by myo-inositol-1(or 4)-monophosphatase: 107163215, 107173953.
  3-Oxopropanoate => Acetyl-CoA. 3-Oxopropanoate + CoA + NAD+ <=> Acetyl-CoA + CO2 + NADH + H+ (R00705, EC 1.2.1.18, 1.2.1.27). Catalysed by malonate-semialdehyde dehydrogenase (acetylating) / methylmalonate-semialdehyde dehydrogenase: 107171186.
  3-Oxopropanoate => Acetyl-CoA. 3-Oxopropanoate + CoA + NADP+ <=> Acetyl-CoA + CO2 + NADPH + H+ (R00706, EC 1.2.1.18). Catalysed by malonate-semialdehyde dehydrogenase (acetylating) / methylmalonate-semialdehyde dehydrogenase: 107171186.
  Glycerone phosphate => D-Glyceraldehyde 3-phosphate. D-Glyceraldehyde 3-phosphate <=> Glycerone phosphate (R01015, EC 5.3.1.1). Catalysed by triosephosphate isomerase (TIM): Tpi (107163069).
  myo-Inositol => D-Glucuronate. myo-Inositol + Oxygen <=> D-Glucuronate + H2O (R01184, EC 1.13.99.1). Catalysed by inositol oxygenase: Miox (107166023).
  myo-Inositol => 1-Phosphatidyl-D-myo-inositol. CDP-diacylglycerol + myo-Inositol <=> CMP + 1-Phosphatidyl-D-myo-inositol (R01802, EC 2.7.8.11). Catalysed by CDP-diacylglycerol--inositol 3-phosphatidyltransferase: Pis (107166834).
  1-Phosphatidyl-D-myo-inositol => 1-Phosphatidyl-1D-myo-inositol 3-phosphate. ATP + 1-Phosphatidyl-D-myo-inositol <=> ADP + 1-Phosphatidyl-1D-myo-inositol 3-phosphate (R03362, EC 2.7.1.137, 2.7.1.154). Catalysed by phosphatidylinositol 3-kinase: Pi3K59F (107168045); phosphatidylinositol-4-phosphate 3-kinase: Pi3K68D (107166792).
  1-Phosphatidyl-1D-myo-inositol 3-phosphate => 1-Phosphatidyl-D-myo-inositol. 1-Phosphatidyl-1D-myo-inositol 3-phosphate + H2O <=> 1-Phosphatidyl-D-myo-inositol + Orthophosphate (R03363, EC 3.1.3.67). Catalysed by phosphatidylinositol-3,4,5-trisphosphate 3-phosphatase and dual-specificity protein phosphatase PTEN: Pten (107172228).
  Phosphatidylinositol-3,4,5-trisphosphate => 1-Phosphatidyl-D-myo-inositol 4,5-bisphosphate. Phosphatidylinositol-3,4,5-trisphosphate + H2O <=> 1-Phosphatidyl-D-myo-inositol 4,5-bisphosphate + Orthophosphate (R04513, EC 3.1.3.67). Catalysed by phosphatidylinositol-3,4,5-trisphosphate 3-phosphatase and dual-specificity protein phosphatase PTEN: Pten.
  1-Phosphatidyl-D-myo-inositol 4,5-bisphosphate => 1-Phosphatidyl-1D-myo-inositol 4-phosphate. 1-Phosphatidyl-D-myo-inositol 4,5-bisphosphate + H2O <=> 1-Phosphatidyl-1D-myo-inositol 4-phosphate + Orthophosphate (R04404, EC 3.1.3.36). Catalysed by inositol polyphosphate 5-phosphatase INPP5B/F: Ocrl (107173728); inositol polyphosphate 5-phosphatase INPP5E: INPP5E (107166522); synaptojanin: 107169289.
  1-Phosphatidyl-1D-myo-inositol 4-phosphate => 1-Phosphatidyl-1D-myo-inositol 3,4-bisphosphate. ATP + 1-Phosphatidyl-1D-myo-inositol 4-phosphate <=> ADP + 1-Phosphatidyl-1D-myo-inositol 3,4-bisphosphate (R05795, EC 2.7.1.154). Catalysed by phosphatidylinositol-4-phosphate 3-kinase: Pi3K68D.
  1-Phosphatidyl-1D-myo-inositol 3-phosphate => 1-Phosphatidyl-1D-myo-inositol 3,5-bisphosphate. ATP + 1-Phosphatidyl-1D-myo-inositol 3-phosphate <=> ADP + 1-Phosphatidyl-1D-myo-inositol 3,5-bisphosphate (R05802, EC 2.7.1.150). Catalysed by 1-phosphatidylinositol-3-phosphate 5-kinase: fab1 (107161632).
  1-Phosphatidyl-1D-myo-inositol 3,5-bisphosphate => 1-Phosphatidyl-1D-myo-inositol 5-phosphate. 1-Phosphatidyl-1D-myo-inositol 3,5-bisphosphate + H2O <=> 1-Phosphatidyl-1D-myo-inositol 5-phosphate + Orthophosphate (R10928, EC 3.1.3.95). Catalysed by myotubularin-related protein 1/2: mtm (107172966); myotubularin-related protein 3/4: 107161735; myotubularin-related protein 6/7/8: Mtmr6 (107169027); myotubularin-related protein 14: EDTP (107169000).
  1-Phosphatidyl-1D-myo-inositol 5-phosphate => 1-Phosphatidyl-D-myo-inositol 4,5-bisphosphate. ATP + 1-Phosphatidyl-1D-myo-inositol 5-phosphate <=> ADP + 1-Phosphatidyl-D-myo-inositol 4,5-bisphosphate (R05803, EC 2.7.1.149). Catalysed by 1-phosphatidylinositol-5-phosphate 4-kinase: PIP4K (107161393).
  1-Phosphatidyl-D-myo-inositol 4,5-bisphosphate => Phosphatidylinositol-3,4,5-trisphosphate. ATP + 1-Phosphatidyl-D-myo-inositol 4,5-bisphosphate <=> ADP + Phosphatidylinositol-3,4,5-trisphosphate (R04545, EC 2.7.1.153). Catalysed by phosphatidylinositol-4,5-bisphosphate 3-kinase catalytic subunit alpha/beta/delta: Pi3K92E (107164340).
  Phosphatidylinositol-3,4,5-trisphosphate => 1-Phosphatidyl-1D-myo-inositol 3,4-bisphosphate. Phosphatidylinositol-3,4,5-trisphosphate + H2O <=> 1-Phosphatidyl-1D-myo-inositol 3,4-bisphosphate + Orthophosphate (R09827, EC 3.1.3.36). Catalysed by inositol polyphosphate 5-phosphatase INPP5B/F: Ocrl; inositol polyphosphate 5-phosphatase INPP5E: INPP5E; synaptojanin: 107169289.
  1-Phosphatidyl-1D-myo-inositol 3,5-bisphosphate => 1-Phosphatidyl-1D-myo-inositol 3-phosphate. 1-Phosphatidyl-1D-myo-inositol 3,5-bisphosphate + H2O <=> 1-Phosphatidyl-1D-myo-inositol 3-phosphate + Orthophosphate (R12124, EC 3.1.3.-). Catalysed by phosphatidylinositol 3,5-bisphosphate 5-phosphatase: FIG4 (107169587).
  1-Phosphatidyl-1D-myo-inositol 4-phosphate => 1-Phosphatidyl-D-myo-inositol. 1-Phosphatidyl-1D-myo-inositol 4-phosphate + H2O <=> 1-Phosphatidyl-D-myo-inositol + Orthophosphate (R11680, EC 3.1.3.-). Catalysed by phosphatidylinositol 4-phosphatase: 107170256.
  D-myo-Inositol 1,4,5-trisphosphate => 1D-myo-Inositol 1,4-bisphosphate. D-myo-Inositol 1,4,5-trisphosphate + H2O <=> 1D-myo-Inositol 1,4-bisphosphate + Orthophosphate (R03394, EC 3.1.3.56). Catalysed by inositol polyphosphate 5-phosphatase INPP5A: 5PtaseI; inositol polyphosphate 5-phosphatase INPP5J/K: 107173499, 107173518.
  1D-myo-Inositol 1,4-bisphosphate => myo-Inositol 4-phosphate. 1D-myo-Inositol 1,4-bisphosphate + H2O <=> myo-Inositol 4-phosphate + Orthophosphate (R03393, EC 3.1.3.57). Catalysed by inositol polyphosphate 1-phosphatase: Ipp.
  myo-Inositol 4-phosphate => myo-Inositol. myo-Inositol 4-phosphate + H2O <=> myo-Inositol + Orthophosphate (R01186, EC 3.1.3.25). Catalysed by myo-inositol-1(or 4)-monophosphatase: 107163215, 107173953.
  1D-myo-Inositol 1,3,4,5-tetrakisphosphate => D-myo-Inositol 1,4,5-trisphosphate. 1D-myo-Inositol 1,3,4,5-tetrakisphosphate + H2O <=> D-myo-Inositol 1,4,5-trisphosphate + Orthophosphate (R03434, EC 3.1.3.62). Catalysed by multiple inositol-polyphosphate phosphatase / 2,3-bisphosphoglycerate 3-phosphatase: 107164027, 107169391, 107171485.
  1D-myo-Inositol 1,3,4-trisphosphate => 1D-myo-Inositol 1,3,4,5-tetrakisphosphate. ATP + 1D-myo-Inositol 1,3,4-trisphosphate <=> ADP + 1D-myo-Inositol 1,3,4,5-tetrakisphosphate (R03428, EC 2.7.1.159). Catalysed by inositol-1,3,4-trisphosphate 5/6-kinase / inositol-tetrakisphosphate 1-kinase: 107163234.
  Phytic acid => 1-Diphosinositol pentakisphosphate. ATP + Phytic acid <=> ADP + 1-Diphosinositol pentakisphosphate (R05799, EC 2.7.4.24). Catalysed by inositol-hexakisphosphate/diphosphoinositol-pentakisphosphate 1-kinase: Usp39 (107163613).
  5-PP-InsP5 => 1D-myo-Inositol 1,5-bis(diphosphate) 2,3,4,6-tetrakisphosphate. ATP + 5-PP-InsP5 <=> ADP + 1D-myo-Inositol 1,5-bis(diphosphate) 2,3,4,6-tetrakisphosphate (R08964, EC 2.7.4.24). Catalysed by inositol-hexakisphosphate/diphosphoinositol-pentakisphosphate 1-kinase: Usp39.
  1D-myo-Inositol 3,4,5,6-tetrakisphosphate <=> 1D-myo-Inositol 1,3,4,5,6-pentakisphosphate. ATP + 1D-myo-Inositol 3,4,5,6-tetrakisphosphate <=> ADP + 1D-myo-Inositol 1,3,4,5,6-pentakisphosphate (R03479, EC 2.7.1.134). Catalysed by inositol-1,3,4-trisphosphate 5/6-kinase / inositol-tetrakisphosphate 1-kinase: 107163234.
  D-Glucose 6-phosphate <=> 1D-myo-Inositol 3-phosphate (R07324, EC 5.5.1.4). Catalysed by myo-inositol-1-phosphate synthase: Inos (107166565).

Name of this pathway: Inositol phosphate metabolism - Diuraphis noxia (Russian wheat aphid)
KEGG pathway dnx00562
Class: Metabolism > Carbohydrate metabolism

Modules complete in this genome:
  Inositol phosphate metabolism, PI=> PIP2 => Ins(1,4,5)P3 => Ins(1,3,4,5)P4 (M00130)
